One subsystem of EMBL GEMs Aliiglaciecola lipolytica E3, a genome-scale metabolic model of Aliiglaciecola lipolytica E3: 8 reactions and 4 genes.
The model file names no subsystems; reactions are grouped by the subsystem or pathway that their identifiers have in BiGG, VMH, KEGG or MetaCyc, so a group may be only a fragment of its pathway.

1. Dihydroxy acid dehydratase  2 3 dihydroxy 3 methylpentanoate
   (R)-2,3-Dihydroxy-3-methylpentanoate => H2O + R 2 Oxo 3 methylpentanoate  (cytosol)

2. Isoleucine dehydrogenase, EC 1.4.1.20, 1.4.1.9
   H2O + L-Isoleucine + NAD+ <=> H+ + NADH + Ammonium + R 2 Oxo 3 methylpentanoate  (cytosol)
   Genes: WP_008843894.1

3. Histidinol phosphate transaminase, EC 2.6.1.9
   L-Glutamate + 3-(Imidazol-4-yl)-2-oxopropyl phosphate => 2-Oxoglutarate + H+ + L-Histidinol phosphate  (cytosol)
   Genes: WP_008845531.1

4. Ornithine carbamoyltransferase, EC 2.1.3.3
   Carbamoyl phosphate + L Ornithine <=> L-Citrulline + H+ + Phosphate  (cytosol)
   Genes: WP_008845878.1

5. 5 deoxyribos 5 ylhomocysteinase, EC 4.4.1.21
   H2O + S-Ribosyl-L-homocysteine => L-Homocysteine + D-Ribose  (cytosol)

6. O succinylhomoserine lyase  methanethiol, EC 4.2.99.9
   O-Succinyl-L-homoserine + Methanethiol => H+ + L-Methionine + Succinate  (cytosol)

7. L methionine S oxide reductase  H2O2
   Hydrogen peroxide + L-Methionine => H2O + L Methionine S oxide  (cytosol)
   Genes: WP_008846771.1

8. L methionine S oxide reductase  trdrd, EC 1.8.4.13, 1.8.4.14
   Reduced thioredoxin + L Methionine S oxide => H2O + L-Methionine + Oxidized thioredoxin  (cytosol)
   Genes: WP_008846771.1

Genes: WP_008845531.1, WP_008843894.1, WP_008846771.1, WP_008845878.1

Subsystem: Amino acids and related molecules